# RNA polymerase - Campylobacter sp. RM16704
KEGG pathway camr03020
Organism: Campylobacter sp. RM16704 (Prokaryotes > Bacteria > Campylobacterota > Campylobacter)
Genes are placed on KEGG's reference pathway by orthology. The organism may not use every step.
Class: Genetic Information Processing > Transcription

[Genes]
- rpoB (CAQ16704_0465): DNA-directed RNA polymerase, beta subunit [K03043; EC 2.7.7.6]
- rpoC (CAQ16704_0466): DNA-directed RNA polymerase, beta' subunit [K03046; EC 2.7.7.6]
- rpoA (CAQ16704_0095): DNA-directed RNA polymerase, alpha subunit [K03040; EC 2.7.7.6]
- rpoZ (CAQ16704_0652): DNA-directed RNA polymerase, omega subunit [K03060; EC 2.7.7.6]
